Pentose phosphate pathway in Acetobacter persici

Class: Carbohydrate degradation. Proteins placed by automatic annotation (unreviewed entries).

Sub-pathway: D-ribose 5-phosphate from D-ribulose 5-phosphate (non-oxidative stage)
Step 1 of 1: ribose-5-phosphate isomerase (EC 5.3.1.6). Genes: rpiA (DmAi_16940, A0A6V8IE83)
  aldehydo-D-ribose 5-phosphate = D-ribulose 5-phosphate [RHEA:14657]

Sub-pathway: D-glyceraldehyde 3-phosphate and beta-D-fructose 6-phosphate from D-ribose 5-phosphate and D-xylulose 5-phosphate (non-oxidative stage)
Step 2 of 3: transaldolase (EC 2.2.1.2). Genes: tal (DmAi_16900, A0A6V8I7Y2)
  D-sedoheptulose 7-phosphate + D-glyceraldehyde 3-phosphate = D-erythrose 4-phosphate + beta-D-fructose 6-phosphate [RHEA:17053]

Sub-pathway: D-ribulose 5-phosphate from D-glucose 6-phosphate (oxidative stage)
Step 1 of 3: glucose-6-phosphate dehydrogenase (NADP(+)) (EC 1.1.1.49); glucose-6-phosphate dehydrogenase [NAD(P)(+)] (EC 1.1.1.363). Genes: zwf (DmAi_09150, A0A6V8I8C3)
  D-glucose 6-phosphate + NADP(+) = 6-phospho-D-glucono-1,5-lactone + NADPH + H(+) [RHEA:15841]
Step 2 of 3: 6-phosphogluconolactonase (EC 3.1.1.31). Genes: pgl (DmAi_16930, A0A6V8I8K1)
  6-phospho-D-glucono-1,5-lactone + H2O = 6-phospho-D-gluconate + H(+) [RHEA:12556]

Not placed at a step:
Other members. Genes: DmAi_16910 (A0A1U9LFZ1)
